Ubiquinone biosynthesis in Pacificitalea manganoxidans

Class: Cofactor biosynthesis. Proteins placed by automatic annotation (unreviewed entries).

Member: 4-hydroxybenzoate polyprenyltransferase (EC 2.5.1.39). Genes: ubiA (CBW24_13905, A0A291M204)
  all-trans-octaprenyl diphosphate + 4-hydroxybenzoate = 4-hydroxy-3-(all-trans-octaprenyl)benzoate + diphosphate [RHEA:27782]
Member: 2-methoxy-6-polyprenyl-1,4-benzoquinol methylase (EC 2.1.1.201); demethylmenaquinone methyltransferase (EC 2.1.1.163). Genes: ubiE (CBW24_15170, A0A291M3C9)
  a 2-methoxy-6-(all-trans-polyprenyl)benzene-1,4-diol + S-adenosyl-L-methionine = a 5-methoxy-2-methyl-3-(all-trans-polyprenyl)benzene-1,4-diol + S-adenosyl-L-homocysteine + H(+) [RHEA:28286]
  a 2-demethylmenaquinol + S-adenosyl-L-methionine = a menaquinol + S-adenosyl-L-homocysteine + H(+) [RHEA:42640]
Member: 3-demethylubiquinol 3-O-methyltransferase (EC 2.1.1.64); 2-polyprenyl-6-hydroxyphenol methylase (EC 2.1.1.222). Genes: ubiG (CBW24_13955, A0A291M2I2)
  a 3-demethylubiquinol + S-adenosyl-L-methionine = a ubiquinol + S-adenosyl-L-homocysteine + H(+) [RHEA:44380]
  a 3-(all-trans-polyprenyl)benzene-1,2-diol + S-adenosyl-L-methionine = a 2-methoxy-6-(all-trans-polyprenyl)phenol + S-adenosyl-L-homocysteine + H(+) [RHEA:31411]
Other members. Genes: CBW24_02805 (A0A291LWK1), CBW24_15165 (A0A291M2T8), CBW24_05035 (A0A291M3M6)
